# Benzoate degradation - Salinibacterium sp. dk2585
KEGG pathway sald00362
Organism: Salinibacterium sp. dk2585 (Prokaryotes > Bacteria > Actinomycetota > Salinibacterium)
Genes are placed on KEGG's reference pathway by orthology. The organism may not use every step.
Class: Metabolism > Xenobiotics biodegradation and metabolism

Reactions:
  Catechol => 2-Hydroxymuconate semialdehyde. Catechol + Oxygen <=> 2-Hydroxymuconate semialdehyde (R00816, EC 1.13.11.2). Catalysed by catechol 2,3-dioxygenase: FVA74_01845.
  2-Hydroxy-2,4-pentadienoate => 4-Hydroxy-2-oxopentanoate. 2-Hydroxy-2,4-pentadienoate + H2O <=> 4-Hydroxy-2-oxopentanoate (R02601, EC 4.2.1.80). Catalysed by 2-keto-4-pentenoate hydratase: FVA74_00725, FVA74_01590.
  4-Hydroxy-2-oxopentanoate => Acetaldehyde + Pyruvate. Acetaldehyde + Pyruvate <=> 4-Hydroxy-2-oxopentanoate (R00750, EC 4.1.3.39). Catalysed by 4-hydroxy 2-oxovalerate aldolase: dmpG (FVA74_01595).
  Acetaldehyde <=> Acetyl-CoA. Acetaldehyde + CoA + NAD+ <=> Acetyl-CoA + NADH + H+ (R00228, EC 1.2.1.10). Catalysed by acetaldehyde dehydrogenase: FVA74_01600.
  2-Hydroxymuconate <=> gamma-Oxalocrotonate (R03966, EC 5.3.2.6). Catalysed by 4-oxalocrotonate tautomerase: FVA74_00720.
  gamma-Oxalocrotonate => 2-Hydroxy-2,4-pentadienoate. gamma-Oxalocrotonate <=> 2-Hydroxy-2,4-pentadienoate + CO2 (R02602, EC 4.1.1.77). Catalysed by 2-oxo-3-hexenedioate decarboxylase: FVA74_00730.
  3-Oxoadipyl-CoA => Succinyl-CoA + Acetyl-CoA. Succinyl-CoA + Acetyl-CoA <=> CoA + 3-Oxoadipyl-CoA (R00829, EC 2.3.1.16). Catalysed by acetyl-CoA acyltransferase: FVA74_06765, FVA74_03615.
  3,4-Dihydroxybenzoate => 3-Carboxy-cis,cis-muconate. 3,4-Dihydroxybenzoate + Oxygen <=> 3-Carboxy-cis,cis-muconate (R01631, EC 1.13.11.3). Catalysed by protocatechuate 3,4-dioxygenase, alpha subunit: pcaG (FVA74_09255); protocatechuate 3,4-dioxygenase, beta subunit: pcaH (FVA74_09260).
  3-Carboxy-cis,cis-muconate => 2-Carboxy-2,5-dihydro-5-oxofuran-2-acetate. 2-Carboxy-2,5-dihydro-5-oxofuran-2-acetate <=> 3-Carboxy-cis,cis-muconate (R03307, EC 5.5.1.2). Catalysed by 3-carboxy-cis,cis-muconate cycloisomerase: FVA74_09250.
  2-Carboxy-2,5-dihydro-5-oxofuran-2-acetate <=> 2-Oxo-2,3-dihydrofuran-5-acetate. 2-Carboxy-2,5-dihydro-5-oxofuran-2-acetate <=> 2-Oxo-2,3-dihydrofuran-5-acetate + CO2 (R03470, EC 4.1.1.44). Catalysed by 4-carboxymuconolactone decarboxylase: pcaC (FVA74_09240).
  4-Hydroxybenzoate <=> 3,4-Dihydroxybenzoate. 4-Hydroxybenzoate + Oxygen + NADPH + H+ <=> 3,4-Dihydroxybenzoate + NADP+ + H2O (R01298, EC 1.14.13.2). Catalysed by p-hydroxybenzoate 3-monooxygenase: FVA74_11660.
  3-Oxopimeloyl-CoA => Glutaryl-CoA. 3-Oxopimeloyl-CoA + CoA <=> Glutaryl-CoA + Acetyl-CoA (R05586, EC 2.3.1.16). Catalysed by acetyl-CoA acyltransferase: FVA74_06765, FVA74_03615.
  Glutaryl-CoA => Crotonoyl-CoA. Glutaryl-CoA + Electron-transferring flavoprotein <=> Crotonoyl-CoA + Reduced electron-transferring flavoprotein + CO2 (R02488, EC 1.3.8.6). Catalysed by glutaryl-CoA dehydrogenase: FVA74_12670.
  Acetoacetyl-CoA => Acetyl-CoA. 2 Acetyl-CoA <=> CoA + Acetoacetyl-CoA (R00238, EC 2.3.1.16, 2.3.1.9). Catalysed by acetyl-CoA C-acetyltransferase: FVA74_12360, FVA74_03605; acetyl-CoA acyltransferase: FVA74_06765, FVA74_03615.
  4-Methoxybenzoate => 4-Hydroxybenzoate. 4-Methoxybenzoate + Reduced acceptor + Oxygen <=> 4-Hydroxybenzoate + Formaldehyde + Acceptor + H2O (R01306, EC 1.14.99.15). Catalysed by 4-methoxybenzoate monooxygenase (O-demethylating): FVA74_07450.
  3-Hydroxybenzoate => 2,5-Dihydroxybenzoate. 3-Hydroxybenzoate + Oxygen + NADH + H+ <=> 2,5-Dihydroxybenzoate + NAD+ + H2O (R02589, EC 1.14.13.24). Catalysed by 3-hydroxybenzoate 6-monooxygenase: FVA74_01685, FVA74_01535.
  3-Sulfocatechol => 2-Hydroxymuconate. 3-Sulfocatechol + Oxygen + H2O <=> 2-Hydroxymuconate + Sulfite (R07795, EC 1.13.11.2). Catalysed by catechol 2,3-dioxygenase: FVA74_01845.
